Tricarboxylic acid cycle in Corallococcus llansteffanensis

Class: Carbohydrate metabolism. Proteins placed by automatic annotation (unreviewed entries).

Sub-pathway: (S)-malate from fumarate
Step 1 of 1: fumarate hydratase (EC 4.2.1.2). Genes: fumC (D7V93_08945, A0A3A8Q3L6)
  (S)-malate = fumarate + H2O [RHEA:12460]

Sub-pathway: isocitrate from oxaloacetate
Step 1 of 2: citrate synthase (unknown stereospecificity) (EC 2.3.3.16); citrate (Si)-synthase (EC 2.3.3.1). Genes: D7V93_11460 (A0A3A8PYQ4)
  oxaloacetate + acetyl-CoA + H2O = citrate + CoA + H(+) [RHEA:16845]
Step 2 of 2: aconitate hydratase (EC 4.2.1.3); 2-methylisocitrate dehydratase (EC 4.2.1.99). Genes: acnA (D7V93_35025, A0A3A8NP87)
  citrate = D-threo-isocitrate [RHEA:10336]
  (2S,3R)-3-hydroxybutane-1,2,3-tricarboxylate = 2-methyl-cis-aconitate + H2O [RHEA:17941]

Sub-pathway: succinate from succinyl-CoA (ligase route)
Step 1 of 1: succinate--CoA ligase (ADP-forming) (EC 6.2.1.5); succinate--CoA ligase (GDP-forming) (EC 6.2.1.4). Genes: sucD (D7V93_05855, A0A3A8QA24), sucC (D7V93_05850, A0A3A8QA70)
  succinate + ATP + CoA = succinyl-CoA + ADP + phosphate [RHEA:17661]
  GTP + succinate + CoA = succinyl-CoA + GDP + phosphate [RHEA:22120]

Not placed at a step:
Other members. Genes: D7V93_27855 (A0A3A8PLP9)
